Glyoxylate and dicarboxylate metabolism - Candidatus Methanosuratincola verstraetei
KEGG pathway mvj00630
Organism: Candidatus Methanosuratincola verstraetei (Prokaryotes > Archaea > Thermoproteota > Methanosuratincola)
Projected from a reference pathway through KEGG orthologs, so not all of it need apply to this organism.
Only part of this genome's gene assignments is listed here.
Class: Metabolism > Carbohydrate metabolism

## Reactions
* Glyoxylate + L-Glutamate => 2-Oxoglutarate + Glycine. Glycine + 2-Oxoglutarate <=> Glyoxylate + L-Glutamate (R00372, EC 2.6.1.-). Catalysed by 2-aminoadipate transaminase: ACO0C9_00990.
* Glyoxylate => Glycine. L-Alanine + Glyoxylate <=> Pyruvate + Glycine (R00369, EC 2.6.1.-). Catalysed by 2-aminoadipate transaminase: ACO0C9_00990.
* Glycine => L-Serine. 5,10-Methylenetetrahydrofolate + Glycine + H2O <=> Tetrahydrofolate + L-Serine (R00945, EC 2.1.2.1). Catalysed by glycine hydroxymethyltransferase: glyA (ACO0C9_04395), glyA (ACO0C9_06250).
* Glycine => Ammonia. Glycine + Tetrahydrofolate + NAD+ <=> 5,10-Methylenetetrahydrofolate + Ammonia + CO2 + NADH + H+ (R01221, EC 1.4.1.27). Catalysed by glycine cleavage system P protein (glycine dehydrogenase) subunit 1: gcvPA (ACO0C9_04860); glycine cleavage system T protein (aminomethyltransferase): gcvT (ACO0C9_01205); glycine cleavage system H protein: gcvH (ACO0C9_05230).
* Acetate => Acetyl-CoA. ATP + Acetate + CoA <=> AMP + Diphosphate + Acetyl-CoA (R00235, EC 6.2.1.1). Catalysed by acetyl-CoA synthetase: acs (ACO0C9_00785).
